# hydrocodone pharmacodynamics pathway

Organism: Pan paniscus
Source: Rat Genome Database Pathway Ontology annotations
Evidence codes: ISO sequence orthology

The pathway of hydrocodone-target interaction and of the biochemical or physiological responses to drug. It primarily acts on the mu-opioid receptor. Genetic variations can cause differences in the response of the organism to the drug.

Genes annotated directly: ISO from SMPDB (30):
SLC6A3, POMC, ATP1B2, ATP1A4, SLC6A2, ATP1B4, ATP1B1, CACNB1, DRD1, SCN1B, ATP1A3, CHRNA4, GRIN3A, ADRA1A, ATP1A2, ATP1A1, HTR1A, CACNA1A, PCSK2, FXYD2, CHRNB2, SLC6A4, SCN10A, KCND2, GRIN2A,
OPRM1, CACNA2D2, GRIN1, KCNIP2, ATP1B3

Identifier: PW:0002452
Parent terms: is a hydrocodone drug pathway
